C21-steroid hormone metabolism in Copsychus sechellarum

Class: Lipid metabolism. Proteins placed by automatic annotation (unreviewed entries).

Member: cholesterol monooxygenase (side-chain-cleaving) (EC 1.14.15.6). Genes: Cyp11a1_0 (COPSEC_R08970, A0A851VB97), Cyp11a1_1 (COPSEC_R15806, A0A851VEJ1)
  6 reduced [adrenodoxin] + cholesterol + 3 O2 + 6 H(+) = 4-methylpentanal + pregnenolone + 6 oxidized [adrenodoxin] + 4 H2O [RHEA:35739]
